Organism: Secale cereale
Source: MapMan bin assignment (PLAZA 5.0)

Genes assigned to this bin (1):
- GWHGASIY009773

MapMan bin: DNA damage response > DNA damage sensing and signalling > DNA damage response regulator (SOG1)
Identifier: 14.1.2
Parent bin: DNA damage response > DNA damage sensing and signalling
